Polypeptide chain elongation in Mycobacterium avium subsp. hominissuis

Class: Protein biosynthesis. Proteins placed by automatic annotation (unreviewed entries).

Other members. Genes: efp (DFS55_09570, A0A2A3LBR1)
